FMN biosynthesis in Liquorilactobacillus cacaonum DSM 21116

Class: Cofactor biosynthesis. Proteins placed by automatic annotation (unreviewed entries).

Sub-pathway: FMN from riboflavin (ATP route)
Step 1 of 1: riboflavin kinase (EC 2.7.1.26); FAD synthase (EC 2.7.7.2). Genes: FC80_GL001050 (A0A0R2CH82)
  riboflavin + ATP = FMN + ADP + H(+) [RHEA:14357]
  FMN + ATP + H(+) = FAD + diphosphate [RHEA:17237]
